# Solute transport > carrier-mediated transport > APC superfamily > SulP family

Organism: Trifolium pratense
Source: MapMan bin assignment (PLAZA 5.0)

Solute transport > carrier-mediated transport > APC superfamily > SulP family > sulfate transporter (SULTR) (19):
TPR.G13614, TPR.G34617, TPR.G22498, TPR.G37247, TPR.G38337, TPR.G38343, TPR.G40546, TPR.G13609, TPR.G832, TPR.G25691, TPR.G22886, TPR.G25938, TPR.G24179, TPR.G22883, TPR.G34616, TPR.G15512, TPR.G30590, TPR.G24324, TPR.G25941

Solute transport > carrier-mediated transport > APC superfamily > SulP family > molybdate transporter (MOT) (6):
- TPR.G20452
- TPR.G20090
- TPR.G12399
- TPR.G38628
- TPR.G19045
- TPR.G20088

Identifier: 24.2.3.1
Parent bin: Solute transport > carrier-mediated transport > APC superfamily
Child terms with annotated genes: Solute transport > carrier-mediated transport > APC superfamily > SulP family > sulfate transporter (SULTR) (19); Solute transport > carrier-mediated transport > APC superfamily > SulP family > molybdate transporter (MOT) (6)
